Pyruvate fermentation to lactate in Eremomyces bilateralis CBS 781.70

Class: Fermentation. Proteins placed by automatic annotation (unreviewed entries).

Sub-pathway: (S)-lactate from pyruvate
Step 1 of 1: L-lactate dehydrogenase (EC 1.1.1.27). Genes: P152DRAFT_151887 (A0A6G1FVY8)
  (S)-lactate + NAD(+) = pyruvate + NADH + H(+) [RHEA:23444]
